Clusters of the STRING functional association network
Organism: Calidris pugnax

NCAM signaling for neurite out-growth, and Presynaptic membrane assembly: PTPRE (Protein tyrosine phosphatase receptor type E); IL1RAPL2 (Interleukin 1 receptor accessory protein like 2); LOC106894029 (Uncharacterized LOC106894029); LOC106894042 (Receptor-type tyrosine-protein phosphatase T-like); LRFN5 (Leucine rich repeat and fibronectin type III domain containing 5)
Negative regulation of dendritic spine development, and Interleukin-38 signaling: SLITRK2 (SLIT and NTRK like family member 2); IL1RAPL1 (Interleukin 1 receptor accessory protein like 1); SLITRK1 (SLIT and NTRK like family member 1); PTPRD (Protein tyrosine phosphatase receptor type D); PTPRS (Protein tyrosine phosphatase receptor type S)
Anchored component of synaptic membrane, and Receptor-type tyrosine-protein phosphatases: NTNG1 (Netrin G1); LRRC4 (Leucine rich repeat containing 4); AMIGO3 (Adhesion molecule with Ig like domain 3); NTNG2 (Netrin G2); LRRC4C (Leucine rich repeat containing 4C)
Mixed, incl. Regulation of gap junction activity, and Calcium-binding EGF domain: ICAM1 (Intercellular adhesion molecule 1); ENSCPUP00000001284 (annotation not available); FBLN7 (Fibulin 7); ENSCPUP00000015179 (annotation not available); FNDC3A (Fibronectin type III domain containing 3A); LOC106895663 (Fibronectin type-III domain-containing protein 3a-like)
Pleiotrophin / midkine family, and Perisynaptic extracellular matrix: PTPRB (Protein tyrosine phosphatase receptor type B); ROS1 (ROS proto-oncogene 1, receptor tyrosine kinase); PTPRZ1 (Protein tyrosine phosphatase receptor type Z1); MDK (Midkine); PTN (Pleiotrophin)
EMI domain, and Positive regulation of phospholipid biosynthetic process: ENSCPUP00000001783 (annotation not available); ADGRF5 (Adhesion G protein-coupled receptor F5); MMRN2 (Multimerin 2); EGFL7 (EGF like domain multiple 7); LOC106890484 (Receptor-type tyrosine-protein phosphatase V-like)
Mixed, incl. Granular component, and Negative regulation of activated T cell proliferation: CADM2 (Cell adhesion molecule 2); NATD1 (N-acetyltransferase domain containing 1); LRRC32 (Leucine rich repeat containing 32); CDKN2AIP (CDKN2A interacting protein); ANKS1A (Ankyrin repeat and sterile alpha motif domain containing 1A)
H3K27me3 modified histone binding, and Lipolysis stimulated receptor (LSR): ENSCPUP00000001279 (annotation not available); ILDR2 (Immunoglobulin like domain containing receptor 2); HDGFL2 (HDGF like 2); ENSCPUP00000008693 (annotation not available); HDGF (Heparin binding growth factor)
Mixed, incl. C-type lectin (CTL) or carbohydrate-recognition domain (CRD), and Protein of unknown function (DUF1356): ANGPTL5 (Angiopoietin like 5); LOC106900207 (C-type lectin domain family 2 member B-like); LSP1 (Lymphocyte specific protein 1); TMEM106C (Transmembrane protein 106C); ENSCPUP00000006993 (annotation not available); LOC106886853 (Killer cell lectin-like receptor subfamily F member 1); LOC106886818 (Killer cell lectin-like receptor subfamily F member 1); LOC106886847 (C-type lectin domain family 7 member A-like); LOC106886843 (C-type lectin domain family 12 member B-like); KLRG1 (Killer cell lectin like receptor G1); LOC106886898 (C-type lectin domain family 4 member A-like); CLEC4E (C-type lectin domain family 4 member E); KSR2 (Kinase suppressor of ras 2); LOC106896257 (C-type lectin domain family 2 member E-like); ENSCPUP00000011763 (annotation not available); ENSCPUP00000011772 (annotation not available); LOC106886919 (Hepatic lectin-like); MTFR1 (Mitochondrial fission regulator 1); ENSCPUP00000013258 (annotation not available); ENSCPUP00000013811 (annotation not available); ENSCPUP00000013813 (annotation not available); LOC106890310 (Macrophage mannose receptor 1-like); LOC106890326 (Macrophage mannose receptor 1-like); LOC106890335 (Macrophage mannose receptor 1-like); LOC106890298 (Macrophage mannose receptor 1-like); LOC106890283 (Macrophage mannose receptor 1-like); ENSCPUP00000015098 (annotation not available); ENSCPUP00000015236 (annotation not available); CDH1 (Cadherin-1-like); ENSCPUP00000016495 (annotation not available); TMEM106B (Transmembrane protein 106B); ODF3B (Outer dense fiber of sperm tails 3B); ENSCPUP00000018664 (annotation not available); LOC106897899 (Killer cell lectin-like receptor subfamily F member 1); ENSCPUP00000018686 (annotation not available); SCARA5 (Scavenger receptor class A member 5); HAPLN1 (Hyaluronan and proteoglycan link protein 1); MAP6 (Microtubule associated protein 6); MRC2 (Mannose receptor C type 2); ENSCPUP00000021093 (annotation not available); ENSCPUP00000021244 (annotation not available); ENSCPUP00000021251 (annotation not available); ENSCPUP00000021252 (annotation not available); ENSCPUP00000022177 (annotation not available); ENSCPUP00000023479 (annotation not available); SFTPC (Surfactant protein C); ANGPTL2 (Angiopoietin like 2); C4orf54 (Chromosome 4 open reading frame 54); LOC106893782 (CD209 antigen-like protein C); LOC106899516 (Uncharacterized LOC106899516); LOC106899521 (C-type lectin domain family 2 member G-like); GJA9 (Gap junction protein alpha 9); LOC106889823 (Deleted in malignant brain tumors 1 protein-like)
C-type lectin (CTL) or carbohydrate-recognition domain (CRD), and Scavenger receptor activity: ANGPTL5 (Angiopoietin like 5); LOC106900207 (C-type lectin domain family 2 member B-like); LSP1 (Lymphocyte specific protein 1); ENSCPUP00000006993 (annotation not available); LOC106886853 (Killer cell lectin-like receptor subfamily F member 1); LOC106886818 (Killer cell lectin-like receptor subfamily F member 1); LOC106886847 (C-type lectin domain family 7 member A-like); LOC106886843 (C-type lectin domain family 12 member B-like); KLRG1 (Killer cell lectin like receptor G1); LOC106886898 (C-type lectin domain family 4 member A-like); CLEC4E (C-type lectin domain family 4 member E); KSR2 (Kinase suppressor of ras 2); LOC106896257 (C-type lectin domain family 2 member E-like); ENSCPUP00000011763 (annotation not available); ENSCPUP00000011772 (annotation not available); LOC106886919 (Hepatic lectin-like); MTFR1 (Mitochondrial fission regulator 1); ENSCPUP00000013811 (annotation not available); ENSCPUP00000013813 (annotation not available); LOC106890310 (Macrophage mannose receptor 1-like); LOC106890326 (Macrophage mannose receptor 1-like); LOC106890335 (Macrophage mannose receptor 1-like); LOC106890298 (Macrophage mannose receptor 1-like); LOC106890283 (Macrophage mannose receptor 1-like); ENSCPUP00000015098 (annotation not available); ENSCPUP00000015236 (annotation not available); CDH1 (Cadherin-1-like); ODF3B (Outer dense fiber of sperm tails 3B); ENSCPUP00000018664 (annotation not available); LOC106897899 (Killer cell lectin-like receptor subfamily F member 1); ENSCPUP00000018686 (annotation not available); SCARA5 (Scavenger receptor class A member 5); HAPLN1 (Hyaluronan and proteoglycan link protein 1); MRC2 (Mannose receptor C type 2); ENSCPUP00000021244 (annotation not available); ENSCPUP00000021251 (annotation not available); ENSCPUP00000021252 (annotation not available); ENSCPUP00000022177 (annotation not available); ENSCPUP00000023479 (annotation not available); SFTPC (Surfactant protein C); ANGPTL2 (Angiopoietin like 2); LOC106893782 (CD209 antigen-like protein C); LOC106899516 (Uncharacterized LOC106899516); LOC106899521 (C-type lectin domain family 2 member G-like); GJA9 (Gap junction protein alpha 9); LOC106889823 (Deleted in malignant brain tumors 1 protein-like)
C-type lectin (CTL) or carbohydrate-recognition domain (CRD), and Scavenger receptor activity: LOC106900207 (C-type lectin domain family 2 member B-like); LSP1 (Lymphocyte specific protein 1); ENSCPUP00000006993 (annotation not available); LOC106886853 (Killer cell lectin-like receptor subfamily F member 1); LOC106886818 (Killer cell lectin-like receptor subfamily F member 1); LOC106886847 (C-type lectin domain family 7 member A-like); LOC106886843 (C-type lectin domain family 12 member B-like); KLRG1 (Killer cell lectin like receptor G1); LOC106886898 (C-type lectin domain family 4 member A-like); CLEC4E (C-type lectin domain family 4 member E); KSR2 (Kinase suppressor of ras 2); LOC106896257 (C-type lectin domain family 2 member E-like); ENSCPUP00000011763 (annotation not available); ENSCPUP00000011772 (annotation not available); LOC106886919 (Hepatic lectin-like); ENSCPUP00000013811 (annotation not available); ENSCPUP00000013813 (annotation not available); LOC106890310 (Macrophage mannose receptor 1-like); LOC106890335 (Macrophage mannose receptor 1-like); LOC106890298 (Macrophage mannose receptor 1-like); LOC106890283 (Macrophage mannose receptor 1-like); ENSCPUP00000015098 (annotation not available); ENSCPUP00000015236 (annotation not available); CDH1 (Cadherin-1-like); ENSCPUP00000018664 (annotation not available); LOC106897899 (Killer cell lectin-like receptor subfamily F member 1); ENSCPUP00000018686 (annotation not available); SCARA5 (Scavenger receptor class A member 5); HAPLN1 (Hyaluronan and proteoglycan link protein 1); MRC2 (Mannose receptor C type 2); ENSCPUP00000021244 (annotation not available); ENSCPUP00000021251 (annotation not available); ENSCPUP00000021252 (annotation not available); ENSCPUP00000022177 (annotation not available); ENSCPUP00000023479 (annotation not available); SFTPC (Surfactant protein C); LOC106893782 (CD209 antigen-like protein C); LOC106899516 (Uncharacterized LOC106899516); LOC106899521 (C-type lectin domain family 2 member G-like); LOC106889823 (Deleted in malignant brain tumors 1 protein-like)
C-type lectin (CTL) or carbohydrate-recognition domain (CRD), and Scavenger receptor activity: LOC106900207 (C-type lectin domain family 2 member B-like); LSP1 (Lymphocyte specific protein 1); ENSCPUP00000006993 (annotation not available); LOC106886853 (Killer cell lectin-like receptor subfamily F member 1); LOC106886818 (Killer cell lectin-like receptor subfamily F member 1); LOC106886847 (C-type lectin domain family 7 member A-like); LOC106886843 (C-type lectin domain family 12 member B-like); KLRG1 (Killer cell lectin like receptor G1); LOC106886898 (C-type lectin domain family 4 member A-like); CLEC4E (C-type lectin domain family 4 member E); KSR2 (Kinase suppressor of ras 2); LOC106896257 (C-type lectin domain family 2 member E-like); ENSCPUP00000011763 (annotation not available); ENSCPUP00000011772 (annotation not available); LOC106886919 (Hepatic lectin-like); LOC106890310 (Macrophage mannose receptor 1-like); LOC106890335 (Macrophage mannose receptor 1-like); LOC106890298 (Macrophage mannose receptor 1-like); ENSCPUP00000015236 (annotation not available); CDH1 (Cadherin-1-like); ENSCPUP00000018664 (annotation not available); LOC106897899 (Killer cell lectin-like receptor subfamily F member 1); ENSCPUP00000018686 (annotation not available); SCARA5 (Scavenger receptor class A member 5); HAPLN1 (Hyaluronan and proteoglycan link protein 1); MRC2 (Mannose receptor C type 2); ENSCPUP00000021244 (annotation not available); ENSCPUP00000021251 (annotation not available); ENSCPUP00000022177 (annotation not available); ENSCPUP00000023479 (annotation not available); LOC106893782 (CD209 antigen-like protein C); LOC106899516 (Uncharacterized LOC106899516); LOC106899521 (C-type lectin domain family 2 member G-like); LOC106889823 (Deleted in malignant brain tumors 1 protein-like)
C-type lectin (CTL) or carbohydrate-recognition domain (CRD), and Caldesmon: LOC106900207 (C-type lectin domain family 2 member B-like); LSP1 (Lymphocyte specific protein 1); LOC106886853 (Killer cell lectin-like receptor subfamily F member 1); LOC106886818 (Killer cell lectin-like receptor subfamily F member 1); LOC106886847 (C-type lectin domain family 7 member A-like); LOC106886843 (C-type lectin domain family 12 member B-like); KLRG1 (Killer cell lectin like receptor G1); CLEC4E (C-type lectin domain family 4 member E); KSR2 (Kinase suppressor of ras 2); LOC106896257 (C-type lectin domain family 2 member E-like); ENSCPUP00000011763 (annotation not available); ENSCPUP00000011772 (annotation not available); LOC106886919 (Hepatic lectin-like); LOC106890310 (Macrophage mannose receptor 1-like); LOC106890335 (Macrophage mannose receptor 1-like); LOC106890298 (Macrophage mannose receptor 1-like); ENSCPUP00000015236 (annotation not available); CDH1 (Cadherin-1-like); ENSCPUP00000018664 (annotation not available); LOC106897899 (Killer cell lectin-like receptor subfamily F member 1); ENSCPUP00000018686 (annotation not available); SCARA5 (Scavenger receptor class A member 5); HAPLN1 (Hyaluronan and proteoglycan link protein 1); ENSCPUP00000021244 (annotation not available); ENSCPUP00000021251 (annotation not available); ENSCPUP00000023479 (annotation not available); LOC106893782 (CD209 antigen-like protein C); LOC106899521 (C-type lectin domain family 2 member G-like)
C-type lectin (CTL) or carbohydrate-recognition domain (CRD), and Cadherin domain: LOC106900207 (C-type lectin domain family 2 member B-like); LOC106886853 (Killer cell lectin-like receptor subfamily F member 1); LOC106886818 (Killer cell lectin-like receptor subfamily F member 1); LOC106886843 (C-type lectin domain family 12 member B-like); KLRG1 (Killer cell lectin like receptor G1); CLEC4E (C-type lectin domain family 4 member E); LOC106896257 (C-type lectin domain family 2 member E-like); ENSCPUP00000011763 (annotation not available); LOC106890310 (Macrophage mannose receptor 1-like); ENSCPUP00000015236 (annotation not available); CDH1 (Cadherin-1-like); ENSCPUP00000018664 (annotation not available); LOC106897899 (Killer cell lectin-like receptor subfamily F member 1); ENSCPUP00000018686 (annotation not available); SCARA5 (Scavenger receptor class A member 5); HAPLN1 (Hyaluronan and proteoglycan link protein 1); ENSCPUP00000021244 (annotation not available); ENSCPUP00000023479 (annotation not available); LOC106893782 (CD209 antigen-like protein C); LOC106899521 (C-type lectin domain family 2 member G-like)
C-type lectin (CTL) or carbohydrate-recognition domain (CRD), and Cadherin domain: LOC106900207 (C-type lectin domain family 2 member B-like); LOC106886853 (Killer cell lectin-like receptor subfamily F member 1); LOC106886818 (Killer cell lectin-like receptor subfamily F member 1); KLRG1 (Killer cell lectin like receptor G1); CLEC4E (C-type lectin domain family 4 member E); LOC106896257 (C-type lectin domain family 2 member E-like); ENSCPUP00000015236 (annotation not available); CDH1 (Cadherin-1-like); ENSCPUP00000018664 (annotation not available); HAPLN1 (Hyaluronan and proteoglycan link protein 1); ENSCPUP00000023479 (annotation not available); LOC106899521 (C-type lectin domain family 2 member G-like)
Cadherin domain, and C-type lectin (CTL) or carbohydrate-recognition domain (CRD): LOC106886853 (Killer cell lectin-like receptor subfamily F member 1); KLRG1 (Killer cell lectin like receptor G1); LOC106896257 (C-type lectin domain family 2 member E-like); CDH1 (Cadherin-1-like); ENSCPUP00000023479 (annotation not available)
Mixed, incl. Dectin-2 family, and Link (Hyaluronan-binding): LOC106900207 (C-type lectin domain family 2 member B-like); LOC106886818 (Killer cell lectin-like receptor subfamily F member 1); CLEC4E (C-type lectin domain family 4 member E); ENSCPUP00000015236 (annotation not available); HAPLN1 (Hyaluronan and proteoglycan link protein 1)
Mixed, incl. Dectin-2 family, and Fibronectin type 2 domain: ENSCPUP00000006993 (annotation not available); LOC106886898 (C-type lectin domain family 4 member A-like); MRC2 (Mannose receptor C type 2); ENSCPUP00000022177 (annotation not available); LOC106899516 (Uncharacterized LOC106899516); LOC106889823 (Deleted in malignant brain tumors 1 protein-like)
Mixed, incl. Signal regulatory protein family interactions, and Lamellar body: ENSCPUP00000013811 (annotation not available); ENSCPUP00000013813 (annotation not available); LOC106890283 (Macrophage mannose receptor 1-like); ENSCPUP00000015098 (annotation not available); ENSCPUP00000021252 (annotation not available); SFTPC (Surfactant protein C)
Protein of unknown function (DUF1356), and Domain of unknown function (DUF4585): TMEM106C (Transmembrane protein 106C); TMEM106B (Transmembrane protein 106B); MAP6 (Microtubule associated protein 6); ENSCPUP00000021093 (annotation not available); C4orf54 (Chromosome 4 open reading frame 54)
Mixed, incl. Fibrinogen-related domains (FReDs), and MAP7 (E-MAP-115) family: LOC106902382 (Vitelline membrane outer layer protein 1-like); ENSCPUP00000009250 (annotation not available); LOC106886855 (Natural killer cells antigen CD94-like); LOC106886844 (Natural killer cells antigen CD94-like); ENSCPUP00000013688 (annotation not available); LOC106898477 (Fibrinogen-like protein 1-like protein); MAP7 (Microtubule associated protein 7); LOC106902390 (Fibrinogen-like protein 1); FGL2 (Fibrinogen like 2); ENSCPUP00000020653 (annotation not available); ENSCPUP00000022458 (annotation not available); ANGPTL1 (Angiopoietin like 1); ENSCPUP00000027569 (annotation not available)
Mixed, incl. Regulation of memory T cell differentiation, and MAP7 (E-MAP-115) family: LOC106886855 (Natural killer cells antigen CD94-like); LOC106886844 (Natural killer cells antigen CD94-like); MAP7 (Microtubule associated protein 7); FGL2 (Fibrinogen like 2); ANGPTL1 (Angiopoietin like 1)
Trypsin-like serine protease, and Regulation of serine-type peptidase activity: LOC106891379 (Serine protease inhibitor Kazal-type 6-like); ENSCPUP00000002331 (annotation not available); ENSCPUP00000003367 (annotation not available); ENSCPUP00000004947 (annotation not available); ENSCPUP00000005745 (annotation not available); CPA1 (Carboxypeptidase A1-like); LOC106888414 (Acrosin-like); ENSCPUP00000008055 (annotation not available); ENSCPUP00000008059 (annotation not available); ENSCPUP00000008521 (annotation not available); LOC106897691 (Acrosin-like); LOC106897692 (Acrosin-like); ENSCPUP00000009095 (annotation not available); LOC106891236 (Serine protease 55-like); CFD (Complement factor D-like); PRSS57 (Serine protease 57); ENSCPUP00000010500 (annotation not available); ENSCPUP00000010503 (annotation not available); LOC106897769 (Granzyme G-like); LOC106897766 (Mast cell protease 1A-like); ENSCPUP00000010530 (annotation not available); ENSCPUP00000013305 (annotation not available); ENSCPUP00000013319 (annotation not available); ENSCPUP00000013870 (annotation not available); CTRL (Chymotrypsin like); LOC106899094 (Chymotrypsinogen B-like); LOC106897008 (Chymotrypsinogen B-like); TMPRSS3 (Transmembrane serine protease 3); ENSCPUP00000017950 (annotation not available); ENSCPUP00000017957 (annotation not available); TFPI (Tissue factor pathway inhibitor); ST14 (Suppression of tumorigenicity 14); TMPRSS15 (Transmembrane serine protease 15); TMPRSS9 (Transmembrane serine protease 9); ENSCPUP00000018837 (annotation not available); ENSCPUP00000018840 (annotation not available); ENSCPUP00000018841 (annotation not available); ENSCPUP00000018976 (annotation not available); PRSS36 (Serine protease 36); SPINT1 (Serine peptidase inhibitor, Kunitz type 1); ENSCPUP00000020702 (annotation not available); F2RL2 (Coagulation factor II thrombin receptor like 2); F2RL1 (F2R like trypsin receptor 1); GZMA (Granzyme A); LOC106901870 (Granzyme A-like); LOC106890107 (Granzyme B-like); ENSCPUP00000023327 (annotation not available); ENSCPUP00000023368 (annotation not available); LOC106899248 (Cationic trypsin-3-like); ENSCPUP00000024120 (annotation not available); ENSCPUP00000024218 (annotation not available); ENSCPUP00000024219 (annotation not available); LOC106899355 (Acrosin-like); CD109 (CD109 molecule); LOC106887724 (Chymotrypsin-like elastase family member 2A); TMPRSS4 (Transmembrane serine protease 4); CTRC (Chymotrypsin C); ENSCPUP00000027386 (annotation not available); LOC106893856 (Coagulation factor IX-like); F2RL3 (F2R like thrombin or trypsin receptor 3)
Trypsin-like serine protease, and Regulation of serine-type peptidase activity: LOC106891379 (Serine protease inhibitor Kazal-type 6-like); ENSCPUP00000002331 (annotation not available); ENSCPUP00000003367 (annotation not available); ENSCPUP00000005745 (annotation not available); LOC106888414 (Acrosin-like); ENSCPUP00000008055 (annotation not available); ENSCPUP00000008059 (annotation not available); ENSCPUP00000008521 (annotation not available); LOC106897691 (Acrosin-like); LOC106897692 (Acrosin-like); ENSCPUP00000009095 (annotation not available); LOC106891236 (Serine protease 55-like); CFD (Complement factor D-like); ENSCPUP00000010500 (annotation not available); ENSCPUP00000010503 (annotation not available); LOC106897769 (Granzyme G-like); LOC106897766 (Mast cell protease 1A-like); ENSCPUP00000010530 (annotation not available); ENSCPUP00000013305 (annotation not available); ENSCPUP00000013319 (annotation not available); ENSCPUP00000013870 (annotation not available); CTRL (Chymotrypsin like); LOC106899094 (Chymotrypsinogen B-like); LOC106897008 (Chymotrypsinogen B-like); ENSCPUP00000017950 (annotation not available); ENSCPUP00000017957 (annotation not available); TFPI (Tissue factor pathway inhibitor); ST14 (Suppression of tumorigenicity 14); TMPRSS15 (Transmembrane serine protease 15); TMPRSS9 (Transmembrane serine protease 9); ENSCPUP00000018837 (annotation not available); ENSCPUP00000018840 (annotation not available); ENSCPUP00000018841 (annotation not available); ENSCPUP00000018976 (annotation not available); PRSS36 (Serine protease 36); SPINT1 (Serine peptidase inhibitor, Kunitz type 1); ENSCPUP00000020702 (annotation not available); F2RL2 (Coagulation factor II thrombin receptor like 2); F2RL1 (F2R like trypsin receptor 1); GZMA (Granzyme A); LOC106901870 (Granzyme A-like); LOC106890107 (Granzyme B-like); ENSCPUP00000023327 (annotation not available); ENSCPUP00000023368 (annotation not available); LOC106899248 (Cationic trypsin-3-like); ENSCPUP00000024120 (annotation not available); ENSCPUP00000024218 (annotation not available); ENSCPUP00000024219 (annotation not available); LOC106899355 (Acrosin-like); TMPRSS4 (Transmembrane serine protease 4); CTRC (Chymotrypsin C); ENSCPUP00000027386 (annotation not available); LOC106893856 (Coagulation factor IX-like); F2RL3 (F2R like thrombin or trypsin receptor 3)
Trypsin-like serine protease, and BPTI/Kunitz family of serine protease inhibitors.: ENSCPUP00000003367 (annotation not available); ENSCPUP00000005745 (annotation not available); LOC106888414 (Acrosin-like); ENSCPUP00000008055 (annotation not available); ENSCPUP00000008521 (annotation not available); LOC106897691 (Acrosin-like); LOC106897692 (Acrosin-like); ENSCPUP00000009095 (annotation not available); LOC106891236 (Serine protease 55-like); CFD (Complement factor D-like); ENSCPUP00000010503 (annotation not available); LOC106897769 (Granzyme G-like); LOC106897766 (Mast cell protease 1A-like); ENSCPUP00000013319 (annotation not available); CTRL (Chymotrypsin like); LOC106899094 (Chymotrypsinogen B-like); LOC106897008 (Chymotrypsinogen B-like); ENSCPUP00000017950 (annotation not available); ENSCPUP00000017957 (annotation not available); TFPI (Tissue factor pathway inhibitor); ST14 (Suppression of tumorigenicity 14); ENSCPUP00000018840 (annotation not available); ENSCPUP00000018841 (annotation not available); ENSCPUP00000018976 (annotation not available); PRSS36 (Serine protease 36); SPINT1 (Serine peptidase inhibitor, Kunitz type 1); ENSCPUP00000020702 (annotation not available); F2RL2 (Coagulation factor II thrombin receptor like 2); F2RL1 (F2R like trypsin receptor 1); GZMA (Granzyme A); LOC106901870 (Granzyme A-like); LOC106890107 (Granzyme B-like); ENSCPUP00000023327 (annotation not available); ENSCPUP00000023368 (annotation not available); LOC106899248 (Cationic trypsin-3-like); ENSCPUP00000024120 (annotation not available); LOC106899355 (Acrosin-like); TMPRSS4 (Transmembrane serine protease 4); CTRC (Chymotrypsin C); ENSCPUP00000027386 (annotation not available); LOC106893856 (Coagulation factor IX-like); F2RL3 (F2R like thrombin or trypsin receptor 3)
Trypsin-like serine protease, and Thrombin-activated receptor activity: ENSCPUP00000005745 (annotation not available); LOC106897691 (Acrosin-like); LOC106897692 (Acrosin-like); ENSCPUP00000009095 (annotation not available); LOC106891236 (Serine protease 55-like); CFD (Complement factor D-like); ENSCPUP00000010503 (annotation not available); LOC106897769 (Granzyme G-like); LOC106897766 (Mast cell protease 1A-like); ENSCPUP00000013319 (annotation not available); CTRL (Chymotrypsin like); LOC106899094 (Chymotrypsinogen B-like); LOC106897008 (Chymotrypsinogen B-like); ENSCPUP00000017950 (annotation not available); ENSCPUP00000017957 (annotation not available); TFPI (Tissue factor pathway inhibitor); ST14 (Suppression of tumorigenicity 14); ENSCPUP00000018840 (annotation not available); ENSCPUP00000018841 (annotation not available); ENSCPUP00000018976 (annotation not available); PRSS36 (Serine protease 36); SPINT1 (Serine peptidase inhibitor, Kunitz type 1); ENSCPUP00000020702 (annotation not available); F2RL2 (Coagulation factor II thrombin receptor like 2); F2RL1 (F2R like trypsin receptor 1); GZMA (Granzyme A); LOC106901870 (Granzyme A-like); LOC106890107 (Granzyme B-like); ENSCPUP00000023327 (annotation not available); ENSCPUP00000023368 (annotation not available); LOC106899248 (Cationic trypsin-3-like); ENSCPUP00000024120 (annotation not available); TMPRSS4 (Transmembrane serine protease 4); CTRC (Chymotrypsin C); ENSCPUP00000027386 (annotation not available); LOC106893856 (Coagulation factor IX-like); F2RL3 (F2R like thrombin or trypsin receptor 3)
